A KEGG organism pathway
Organism: Enterococcus mundtii (Prokaryotes > Bacteria > Bacilli > Enterococcus)
Projected from a reference pathway through KEGG orthologs, so not all of it need apply to this organism.

Reactions
Coproporphyrinogen III => Protoporphyrinogen IX. Coproporphyrinogen III + 2 S-Adenosyl-L-methionine <=> Protoporphyrinogen IX + 2 CO2 + 2 L-Methionine + 2 5'-Deoxyadenosine (R06895, EC 1.3.98.3). Catalysed by oxygen-independent coproporphyrinogen III oxidase: hemN (EMQU_1656).
Cob(II)yrinate a,c diamide => Adenosyl cobyrinate a,c diamide. 2 ATP + 2 Cob(II)yrinate a,c diamide + [Reduced NADPH---hemoprotein reductase] <=> 2 Triphosphate + 2 Adenosyl cobyrinate a,c diamide + [Oxidized NADPH---hemoprotein reductase] (R12184, EC 2.5.1.17). Catalysed by cob(I)alamin adenosyltransferase: EMQU_2215.
Cob(I)yrinate a,c diamide => Adenosyl cobyrinate a,c diamide. Cob(I)yrinate a,c diamide + ATP <=> Adenosyl cobyrinate a,c diamide + Triphosphate (R05220, EC 2.5.1.17). Catalysed by cob(I)alamin adenosyltransferase: EMQU_2215.
Cob(I)alamin => Cobamide coenzyme. ATP + Cob(I)alamin <=> Triphosphate + Cobamide coenzyme (R01492, EC 2.5.1.17). Catalysed by cob(I)alamin adenosyltransferase: EMQU_2215.
Cobinamide => Adenosyl cobinamide. ATP + Cobinamide <=> Triphosphate + Adenosyl cobinamide (R07268, EC 2.5.1.17). Catalysed by cob(I)alamin adenosyltransferase: EMQU_2215.

Name of this pathway: Porphyrin metabolism - Enterococcus mundtii
KEGG pathway emu00860
Class: Metabolism > Metabolism of cofactors and vitamins
